Propanoate metabolism - Planktothrix rubescens
KEGG pathway prun00640
Organism: Planktothrix rubescens (Prokaryotes > Bacteria > Cyanobacteriota > Planktothrix)
Derived from the reference map by orthology, which does not show that the pathway is active here.
Class: Metabolism > Carbohydrate metabolism

Reactions
* 3-Oxopropanoate => Acetyl-CoA. 3-Oxopropanoate + CoA + NAD+ <=> Acetyl-CoA + CO2 + NADH + H+ (R00705, EC 1.2.1.18, 1.2.1.27). Catalysed by malonate-semialdehyde dehydrogenase (acetylating) / methylmalonate-semialdehyde dehydrogenase: iolA2 (PCC7821_00473).
* 3-Oxopropanoate => Acetyl-CoA. 3-Oxopropanoate + CoA + NADP+ <=> Acetyl-CoA + CO2 + NADPH + H+ (R00706, EC 1.2.1.18). Catalysed by malonate-semialdehyde dehydrogenase (acetylating) / methylmalonate-semialdehyde dehydrogenase: iolA2.
* Oxaloacetate + Propanoyl-CoA <=> 2-Methylcitrate. 2-Methylcitrate + CoA <=> Propanoyl-CoA + Oxaloacetate + H2O (R00931, EC 2.3.3.5). Catalysed by 2-methylcitrate synthase: gltA (PCC7821_03958).
* (Z)-But-2-ene-1,2,3-tricarboxylate <=> (2S,3R)-3-Hydroxybutane-1,2,3-tricarboxylate. (2S,3R)-3-Hydroxybutane-1,2,3-tricarboxylate <=> (Z)-But-2-ene-1,2,3-tricarboxylate + H2O (R04425, EC 4.2.1.99). Catalysed by aconitate hydratase 2 / 2-methylisocitrate dehydratase: acnB (PCC7821_01648).
* Propanoyl-CoA <=> Propionyladenylate. Propionyladenylate + CoA <=> AMP + Propanoyl-CoA (R00926, EC 6.2.1.1). Catalysed by acetyl-CoA synthetase: acsA (PCC7821_04096).
* Propionyladenylate <=> Propanoate. ATP + Propanoate <=> Diphosphate + Propionyladenylate (R01354, EC 6.2.1.1). Catalysed by acetyl-CoA synthetase: acsA.
* Propanoyl phosphate <=> Propanoyl-CoA. Propanoyl-CoA + Orthophosphate <=> Propanoyl phosphate + CoA (R00921, EC 2.3.1.8). Catalysed by phosphate acetyltransferase: pta (PCC7821_01578).
* Enzyme N6-(dihydrolipoyl)lysine => Enzyme N6-(lipoyl)lysine. Enzyme N6-(dihydrolipoyl)lysine + NAD+ <=> Enzyme N6-(lipoyl)lysine + NADH + H+ (R07618, EC 1.8.1.4). Catalysed by dihydrolipoyl dehydrogenase: lpdA (PCC7821_04825).
* Propanoate <=> Propanoyl phosphate. ATP + Propanoate <=> ADP + Propanoyl phosphate (R01353, EC 2.7.2.1). Catalysed by acetate kinase: ackA (PCC7821_03774).
* beta-Alanine <=> 3-Oxopropanoate. beta-Alanine + 2-Oxoglutarate <=> 3-Oxopropanoate + L-Glutamate (R00908, EC 2.6.1.19). Catalysed by 4-aminobutyrate aminotransferase: gabT (PCC7821_05130).
* Acetyl-CoA => Malonyl-CoA. ATP + Acetyl-CoA + HCO3- <=> ADP + Orthophosphate + Malonyl-CoA (R00742, EC 6.4.1.2). Catalysed by acetyl-CoA carboxylase, biotin carboxylase subunit: accC (PCC7821_04807); acetyl-CoA carboxylase carboxyl transferase subunit alpha: accA (PCC7821_01894); acetyl-CoA carboxylase carboxyl transferase subunit beta: accD (PCC7821_02907); acetyl-CoA carboxylase biotin carboxyl carrier protein: accB (PCC7821_01030).
* (S)-Methylmalonate semialdehyde => Propanoyl-CoA. (S)-Methylmalonate semialdehyde + CoA + NAD+ <=> Propanoyl-CoA + CO2 + NADH + H+ (R00935, EC 1.2.1.27). Catalysed by malonate-semialdehyde dehydrogenase (acetylating) / methylmalonate-semialdehyde dehydrogenase: iolA2.
* Succinate <=> Succinyl-CoA. ATP + Succinate + CoA <=> ADP + Orthophosphate + Succinyl-CoA (R00405, EC 6.2.1.5). Catalysed by succinyl-CoA synthetase alpha subunit: sucD2 (PCC7821_03246); succinyl-CoA synthetase beta subunit: sucC (PCC7821_03247).
